Organism: Geomicrobium halophilum. Proteins placed by automatic annotation (unreviewed entries).

Sub-pathway: S-methyl-5-thio-alpha-D-ribose 1-phosphate from S-methyl-5'-thioadenosine (hydrolase route)
Step 1 of 2: adenosylhomocysteine nucleosidase (EC 3.2.2.9); methylthioadenosine nucleosidase (EC 3.2.2.16). Genes: mtnN (HNR44_000525, A0A841PMY9)
  S-methyl-5'-thioadenosine + H2O = 5-(methylsulfanyl)-D-ribose + adenine [RHEA:13617]
  5'-deoxyadenosine + H2O = 5-deoxy-D-ribose + adenine [RHEA:29859]
  S-adenosyl-L-homocysteine + H2O = S-(5-deoxy-D-ribos-5-yl)-L-homocysteine + adenine [RHEA:17805]

Pathway: L-methionine biosynthesis via salvage pathway (amino-acid biosynthesis) in Geomicrobium halophilum.
